ADP-L-glycero-beta-D-manno-heptose biosynthesis in Pseudomonas paraeruginosa

Class: Nucleotide-sugar biosynthesis. Proteins placed by automatic annotation (unreviewed entries).

Sub-pathway: ADP-L-glycero-beta-D-manno-heptose from D-glycero-beta-D-manno-heptose 7-phosphate
Step 1 of 4: D-glycero-beta-D-manno-heptose-7-phosphate kinase (EC 2.7.1.167); D-glycero-beta-D-manno-heptose 1-phosphate adenylyltransferase (EC 2.7.7.70). Genes: hldE (CSB93_0555, A0A2R3IXL5)
  D-glycero-beta-D-manno-heptose 7-phosphate + ATP = D-glycero-beta-D-manno-heptose 1,7-bisphosphate + ADP + H(+) [RHEA:27473]
  D-glycero-beta-D-manno-heptose 1-phosphate + ATP + H(+) = ADP-D-glycero-beta-D-manno-heptose + diphosphate [RHEA:27465]
Step 4 of 4: ADP-glyceromanno-heptose 6-epimerase (EC 5.1.3.20). Genes: rfaD (CSB93_2962, A0A2R3IMU1)
  ADP-D-glycero-beta-D-manno-heptose = ADP-L-glycero-beta-D-manno-heptose [RHEA:17577]
